Organism: Homo sapiens
Evidence: text mining, prediction, high-throughput screens or automatic expansion of pathway diagrams; not curated as such by hand

Text-mined or predicted regulation:
EGR2 (E3 SUMO-protein ligase EGR2) induces transcription of [this gene product] [ExTRI; PMID 23355739]
MYB (Transcriptional activator Myb) induces transcription of [this gene product] [GEREDB; PMID 20383148]
ZBTB16 (Zinc finger and BTB domain-containing protein 16) induces transcription of [this gene product] [ExTRI; PMID 23355739]
Transcription factors without a cited paper, each regulates transcription of [this gene product]: CTCF, ESR1, STAT1 [PAZAR, DoRothEA confidence D]; EP300 [ENCODE-distal]; MEF2B [ReMap, DoRothEA confidence D]

Target: SLAMF6
Identifier: Q96DU3
Protein name: SLAM family member 6